Organism: Legionella clemsonensis. Proteins placed by automatic annotation (unreviewed entries).

Sub-pathway: D-ribose 5-phosphate from D-ribulose 5-phosphate (non-oxidative stage)
Step 1 of 1: ribose-5-phosphate isomerase (EC 5.3.1.6). Genes: rpiA (clem_00680, A0A222NYN1)
  aldehydo-D-ribose 5-phosphate = D-ribulose 5-phosphate [RHEA:14657]

Sub-pathway: D-ribulose 5-phosphate from D-glucose 6-phosphate (oxidative stage)
Step 1 of 3: glucose-6-phosphate dehydrogenase (NADP(+)) (EC 1.1.1.49); glucose-6-phosphate dehydrogenase [NAD(P)(+)] (EC 1.1.1.363). Genes: zwf (clem_07325, A0A222P2D9)
  D-glucose 6-phosphate + NADP(+) = 6-phospho-D-glucono-1,5-lactone + NADPH + H(+) [RHEA:15841]
Step 2 of 3: 6-phosphogluconolactonase (EC 3.1.1.31). Genes: pgl (clem_07320, A0A222P2F9)
  6-phospho-D-glucono-1,5-lactone + H2O = 6-phospho-D-gluconate + H(+) [RHEA:12556]

Pathway: pentose phosphate pathway (carbohydrate degradation) in Legionella clemsonensis.
